Solute transport > carrier-mediated transport > CDF superfamily > CaCA family > cation:calcium cation exchanger (CCX)
Oryza sativa Japonica Group, MapMan bin assignment (MapMan store resource 541)

Identifier: 24.2.9.1.2
Parent bin: Solute transport > carrier-mediated transport > CDF superfamily > CaCA family

Genes assigned to this bin (7):
- LOC107276477 (cation/calcium exchanger 1)
- LOC4331825 (cation/calcium exchanger 4)
- LOC4333615 (cation/calcium exchanger 1)
- LOC4348706 (cation/calcium exchanger 1)
- LOC4349770 (cation/calcium exchanger 5)
- LOC4352835 (cation/calcium exchanger 1)
- LOC_Os03g40320
